Organism: Hordeum vulgare
Source: MapMan bin assignment (PLAZA 5.0)

Genes assigned to this bin (2):
- Horvu_MOREX_4H01G046000
- Horvu_MOREX_1H01G617400

MapMan bin: Protein modification > phosphorylation > CAMK protein kinase superfamily > protein kinase (GRIK)
Identifier: 18.4.5.9
Parent bin: Protein modification > phosphorylation > CAMK protein kinase superfamily
